EMBL GEMs Maritimibacter alkaliphilus HTCC2654: Fatty acid activation
Organism: Maritimibacter alkaliphilus HTCC2654
3 reactions and 7 genes.
The model file names no subsystems; reactions are grouped by the subsystem or pathway that their identifiers have in BiGG, VMH, KEGG or MetaCyc, so a group may be only a fragment of its pathway.

1. Fatty acid  CoA ligase  hexadecanoate, EC 6.2.1.3
   ATP + CoA + Hexadecanoate (n-C16:0) -> AMP + Palmitoyl-CoA (n-C16:0CoA) + Diphosphate  (cytosol)
   Genes: WP_008327524.1 or WP_008327582.1 or WP_008328159.1 or WP_008329113.1 or WP_008330312.1 or WP_008331933.1 or WP_008335492.1

2. Fatty acid  CoA ligase  hexadecenoate
   ATP + CoA + Hexadecenoate (n-C16:1) -> AMP + Hexadecenoyl-CoA (n-C16:1CoA) + Diphosphate  (cytosol)
   Genes: WP_008327524.1 or WP_008327582.1 or WP_008329113.1 or WP_008335492.1

3. Fatty acid  CoA ligase  octadecenoate
   ATP + CoA + Octadecenoate (n-C18:1) -> AMP + Octadecenoyl-CoA (n-C18:1CoA) + Diphosphate  (cytosol)
   Genes: WP_008327524.1 or WP_008327582.1 or WP_008329113.1 or WP_008335492.1